XMP biosynthesis via de novo pathway in Polynucleobacter victoriensis

Class: Purine metabolism. Proteins placed by automatic annotation (unreviewed entries).

Sub-pathway: XMP from IMP
Step 1 of 1: IMP dehydrogenase (EC 1.1.1.205). Genes: guaB (SAMN06295916_0004, A0A212SZX6)
  IMP + NAD(+) + H2O = XMP + NADH + H(+) [RHEA:11708]
